Galactose metabolism in Pelagerythrobacter marensis

Class: Carbohydrate metabolism. Proteins placed by automatic annotation (unreviewed entries).

Member: UDP-glucose 4-epimerase (EC 5.1.3.2). Genes: AM2010_2655 (A0A0G3XAZ0)
  UDP-alpha-D-glucose = UDP-alpha-D-galactose [RHEA:22168]
